Organism: Cervus elaphus hippelaphus. Proteins placed by automatic annotation (unreviewed entries).

Sub-pathway: N-formimidoyl-L-glutamate from L-histidine
Step 3 of 3: imidazolonepropionase (EC 3.5.2.7). Genes: Celaphus_00011758 (A0A212DFY4)
  4-imidazolone-5-propanoate + H2O = N-formimidoyl-L-glutamate [RHEA:23660]

Not placed at a step:
Other members. Genes: Celaphus_00012834 (A0A212CJB7)

Pathway: L-histidine degradation into L-glutamate (amino-acid degradation) in Cervus elaphus hippelaphus.
